# Cell cycle organisation > cytokinesis > phragmoplast disassembly > NACK-PQR signalling pathway > MAP-kinase (NRK/MPK)

Organism: Magnolia biondii
Source: MapMan bin assignment (PLAZA 5.0)

Genes assigned to this bin (3):
- MBI10_g30424_MAGBIO
- MBI04_g06629_MAGBIO
- MBI14_g13371_MAGBIO

Identifier: 13.4.4.1.4
Parent bin: Cell cycle organisation > cytokinesis > phragmoplast disassembly > NACK-PQR signalling pathway
